Tyrosine metabolism in Noviherbaspirillum denitrificans TSA40
Subsystem of EMBL GEMs Noviherbaspirillum denitrificans TSA40, a genome-scale metabolic model of Noviherbaspirillum denitrificans TSA40. It holds 8 reactions and 6 genes.
The model file names no subsystems; reactions are grouped by the subsystem or pathway that their identifiers have in BiGG, VMH, KEGG or MetaCyc, so a group may be only a fragment of its pathway.

- 3-(4-Hydroxyphenyl)pyruvate + O2 → CO2 + Homogentisate in the cytosol. 4 Hydroxyphenylpyruvateoxygen oxidoreductase (EC 1.13.11.27), encoded by WP_088709517.1.
- O2 + Homogentisate → H+ + 4 Maleylacetoacetate in the cytosol. Homogentisateoxygen 1 2 oxidoreductase  decyclizing (EC 1.13.11.5), no gene assigned.
- 4 Maleylacetoacetate → 4 Fumarylacetoacetate in the cytosol. Maleylacetoacetate isomerase (EC 5.2.1.2), encoded by WP_088708466.1 or WP_088710326.1.
- H2O + 4 Fumarylacetoacetate → Acetoacetate + Fumarate + H+ in the cytosol. Fumarylacetoacetase (EC 3.7.1.2), no gene assigned.
- H2O + NAD+ + 2-Hydroxy-5-carboxymethylmuconate-Semialdehyde → 2 H+ + NADH + 5-Carboxymethyl-2-hydroxymuconate in the cytosol. 4 carboxy 2 hydroxymuconate 6 semialdehyde dehydrogenase (EC 1.2.1.60), no gene assigned.
- 5-Carboxymethyl-2-hydroxymuconate → 5-Carboxy-2-oxohept-3-enedioate in the cytosol. 5 carboxymethyl 2 hydroxymuconate delta isomerase (EC 5.3.3.10), no gene assigned.
- 2-Hydroxyhepta-2-4-dienedioate ⇌ 2-Oxohept-3-ene-1,7-dioate in the cytosol. 2-hydroxyhepta-2,4-diene-1,7-dioate isomerase, encoded by WP_088706529.1 or WP_088710325.1.
- H2O + 2-Oxohept-3-ene-1,7-dioate → 2,4-Dihydroxyhept-2-enedioate in the cytosol. 2-oxo-hept-3-ene-1,7-dioate hydratase (EC 4.2.1.-), encoded by WP_088708065.1.

Genes: WP_088709517.1, WP_088706529.1, WP_088710325.1, WP_088708466.1, WP_088710326.1, WP_088708065.1